Organism: Zea mays
Source: MapMan bin assignment (PLAZA 5.0)

Genes assigned to this bin (1):
- LOC100193036 (uncharacterized LOC100193036)

MapMan bin: Protein translocation > mitochondrion > inner mitochondrion membrane TIM translocation system > component Tim44
Identifier: 23.2.3.3
Parent bin: Protein translocation > mitochondrion > inner mitochondrion membrane TIM translocation system
